Adenosylcobalamin biosynthesis in Oxalicibacterium flavum

Class: Cofactor biosynthesis. Proteins placed by automatic annotation (unreviewed entries).

Sub-pathway: cob(II)yrinate a,c-diamide from sirohydrochlorin (anaerobic route)
Step 10 of 10: cobyrinate a,c-diamide synthase (glutamine-hydrolyzing) (EC 6.3.5.11). Genes: cobB (GCM10007205_19970, A0A8J2UL46)
  cob(II)yrinate + 2 L-glutamine + 2 ATP + 2 H2O = cob(II)yrinate a,c diamide + 2 L-glutamate + 2 ADP + 2 phosphate + 2 H(+) [RHEA:26289]

Sub-pathway: adenosylcobalamin from cob(II)yrinate a,c-diamide
Step 2 of 7: corrinoid adenosyltransferase (EC 2.5.1.17). Genes: cobO (GCM10007205_19960, A0A8J2XYA1)
  2 cob(II)yrinate a,c diamide + reduced [electron-transfer flavoprotein] + 2 ATP = 2 adenosylcob(III)yrinate a,c-diamide + 2 triphosphate + oxidized [electron-transfer flavoprotein] + 3 H(+) [RHEA:11528]
  2 cob(II)alamin + reduced [electron-transfer flavoprotein] + 2 ATP = 2 adenosylcob(III)alamin + 2 triphosphate + oxidized [electron-transfer flavoprotein] + 3 H(+) [RHEA:28671]
Step 5 of 7: adenosylcobinamide-phosphate guanylyltransferase (EC 2.7.7.62); adenosylcobinamide kinase (EC 2.7.1.156). Genes: cobU (GCM10007205_19980, A0A8J2XXG2)
  adenosylcob(III)inamide phosphate + GTP + H(+) = adenosylcob(III)inamide-GDP + diphosphate [RHEA:22712]
  adenosylcob(III)inamide + ATP = adenosylcob(III)inamide phosphate + ADP + H(+) [RHEA:15769]
  adenosylcob(III)inamide + GTP = adenosylcob(III)inamide phosphate + GDP + H(+) [RHEA:15765]
Step 7 of 7: adenosylcobinamide-GDP ribazoletransferase (EC 2.7.8.26). Genes: cobS (GCM10007205_19890, A0A8J2XV90)
  alpha-ribazole + adenosylcob(III)inamide-GDP = adenosylcob(III)alamin + GMP + H(+) [RHEA:16049]
  alpha-ribazole 5'-phosphate + adenosylcob(III)inamide-GDP = adenosylcob(III)alamin 5'-phosphate + GMP + H(+) [RHEA:23560]

Not placed at a step:
Member: threonine-phosphate decarboxylase (EC 4.1.1.81). Genes: cobC (GCM10007205_20000, A0A8J2XZH2)
  O-phospho-L-threonine + H(+) = (R)-1-aminopropan-2-yl phosphate + CO2 [RHEA:11492]
Other members. Genes: cobQ (GCM10007205_20020, A0A8J2UPU0), cobD (GCM10007205_03790, A0A8J2XXB0), cobD (GCM10007205_19990, A0A8J2XYE6)
